Acetyl-CoA biosynthesis in Gordonia namibiensis NBRC 108229

Class: Metabolic intermediate biosynthesis. Proteins placed by automatic annotation (unreviewed entries).

Sub-pathway: acetyl-CoA from acetate
Step 1 of 2: acetate kinase (EC 2.7.2.1). Genes: ackA (GONAM_59_00410, K6WTH0)
  acetate + ATP = acetyl phosphate + ADP [RHEA:11352]
Step 2 of 2: phosphate acetyltransferase (EC 2.3.1.8). Genes: pta (GONAM_59_00400, K6XV17)
  acetyl-CoA + phosphate = acetyl phosphate + CoA [RHEA:19521]
